One subsystem of Lactobacillus helsingborgensis strain Bma5 (Tjmoutinho/Lactobacillus), a genome-scale metabolic model of Lactobacillus helsingborgensis: 100 reactions and 75 genes.
The model file names no subsystems; reactions are grouped by the subsystem or pathway that their identifiers have in BiGG, VMH, KEGG or MetaCyc, so a group may be only a fragment of its pathway.

1. L-methionine R-oxide transport via ABC system
   H2O [cytosol] + ATP [cytosol] + L-methionine R-oxide [extracellular] => ADP [cytosol] + Phosphate [cytosol] + H+ [cytosol] + L-methionine R-oxide [cytosol]
   Genes: 1218494_._3_._peg_._1095 and 1218494_._3_._peg_._1097

2. Lead (Pb+2) ABC transporter
   H2O [cytosol] + ATP [cytosol] + Pb [cytosol] => ADP [cytosol] + Phosphate [cytosol] + H+ [cytosol] + Pb [extracellular]
   Genes: 1218494_._3_._peg_._1077 or 1218494_._3_._peg_._789

3. glycine transport in/out via proton symport, EC 2.A.3.1.-
   Glycine [extracellular] + H+ [extracellular] <=> Glycine [cytosol] + H+ [cytosol]
   Genes: 1218494_._3_._peg_._509

4. oligopeptide-transporting ATPase, EC 3.6.3.23, 3.A.1.5.-
   H2O [cytosol] + ATP [cytosol] + L-alanylglycine [extracellular] => ADP [cytosol] + Phosphate [cytosol] + H+ [cytosol] + L-alanylglycine [cytosol]
   Genes: 1218494_._3_._peg_._1184 or 1218494_._3_._peg_._1182 or 1218494_._3_._peg_._1185 or (1218494_._3_._peg_._1178 or 1218494_._3_._peg_._1179 or 1218494_._3_._peg_._1180 or 1218494_._3_._peg_._1293)

5. Dipeptide transport via ABC system (ala-thr), EC 3.A.1.5.-
   H2O [cytosol] + ATP [cytosol] + ala-L-Thr-L [extracellular] => ADP [cytosol] + Phosphate [cytosol] + H+ [cytosol] + ala-L-Thr-L [cytosol]
   Genes: 1218494_._3_._peg_._1184 or 1218494_._3_._peg_._1182 or 1218494_._3_._peg_._1185 or (1218494_._3_._peg_._1178 or 1218494_._3_._peg_._1179 or 1218494_._3_._peg_._1180 or 1218494_._3_._peg_._1293)

6. Dipeptide transport via ABC system (ala-glu), EC 3.A.1.5.-
   H2O [cytosol] + ATP [cytosol] + ala-L-glu-L [extracellular] => ADP [cytosol] + Phosphate [cytosol] + H+ [cytosol] + ala-L-glu-L [cytosol]
   Genes: 1218494_._3_._peg_._1184 or 1218494_._3_._peg_._1182 or 1218494_._3_._peg_._1185 or (1218494_._3_._peg_._1178 or 1218494_._3_._peg_._1179 or 1218494_._3_._peg_._1180 or 1218494_._3_._peg_._1293)

7. salicin transport via PEP:Pyr PTS
   Phosphoenolpyruvate [cytosol] + Salicin [extracellular] <=> Pyruvate [cytosol] + Salicin-6P [cytosol]
   Genes: (1218494_._3_._peg_._1172 or 1218494_._3_._peg_._1732 or 1218494_._3_._peg_._277) and (1218494_._3_._peg_._1172 or 1218494_._3_._peg_._1732 or 1218494_._3_._peg_._277) and (1218494_._3_._peg_._1172 or 1218494_._3_._peg_._1732 or 1218494_._3_._peg_._277) and 1218494_._3_._peg_._692

8. D-glucosamine transport via PEP:Pyr PTS
   Phosphoenolpyruvate [cytosol] + GLUM [extracellular] <=> Pyruvate [cytosol] + D-Glucosamine phosphate [cytosol]
   Genes: 1218494_._3_._peg_._692

9. D-fructose transport via PEP:Pyr PTS
   Phosphoenolpyruvate [cytosol] + D-Fructose [extracellular] <=> Pyruvate [cytosol] + D-fructose-1-phosphate [cytosol]
   Genes: 1218494_._3_._peg_._1611 and 1218494_._3_._peg_._1611 and 1218494_._3_._peg_._1611 and 1218494_._3_._peg_._692

10. mannitol transport via PEP:Pyr PTS
   Phosphoenolpyruvate [cytosol] + D-Mannitol [extracellular] <=> Pyruvate [cytosol] + D-mannitol-1-phosphate [cytosol]
   Genes: (1218494_._3_._peg_._304 or 1218494_._3_._peg_._445) and (1218494_._3_._peg_._304 or 1218494_._3_._peg_._445) and (1218494_._3_._peg_._304 or 1218494_._3_._peg_._446) and 1218494_._3_._peg_._692

11. maltose transport via PEP:Pyr PTS
   Phosphoenolpyruvate [cytosol] + Maltose [extracellular] <=> Pyruvate [cytosol] + maltose-6-phosphate [cytosol]
   Genes: 1218494_._3_._peg_._350 and 1218494_._3_._peg_._350 and 1218494_._3_._peg_._692

12. sucrose transport via PEP:Pyr PTS
   Phosphoenolpyruvate [cytosol] + Sucrose [extracellular] <=> Pyruvate [cytosol] + 6-Phosphosucrose [cytosol]
   Genes: 1218494_._3_._peg_._692

13. Galactitol transport via PEP:Pyr PTS
   Phosphoenolpyruvate [cytosol] + Dulcose [extracellular] <=> Pyruvate [cytosol] + Galactitol 1-phosphate [cytosol]
   Genes: (1218494_._3_._peg_._1673 or 1218494_._3_._peg_._335 or 1218494_._3_._peg_._433 or 1218494_._3_._peg_._535 or 1218494_._3_._peg_._756 or 1218494_._3_._peg_._837) and (1218494_._3_._peg_._339 or 1218494_._3_._peg_._533) and 1218494_._3_._peg_._692

14. N-Acetyl-D-glucosamine transport via PEP:Pyr PTS
   Phosphoenolpyruvate [cytosol] + N-Acetyl-D-glucosamine [extracellular] <=> Pyruvate [cytosol] + N-Acetyl-D-glucosamine 6-phosphate [cytosol]
   Genes: 1218494_._3_._peg_._692

15. arbutin transport via PEP:Pyr PTS
   Phosphoenolpyruvate [cytosol] + Ursin [extracellular] <=> Pyruvate [cytosol] + Arbutin-6P [cytosol]
   Genes: (1218494_._3_._peg_._1172 or 1218494_._3_._peg_._1732 or 1218494_._3_._peg_._277) and (1218494_._3_._peg_._1172 or 1218494_._3_._peg_._1732 or 1218494_._3_._peg_._277) and (1218494_._3_._peg_._1172 or 1218494_._3_._peg_._1732 or 1218494_._3_._peg_._277) and 1218494_._3_._peg_._692

16. D-sorbitol transport via PEP:Pyr PTS
   Phosphoenolpyruvate [cytosol] + Sorbitol [extracellular] <=> Pyruvate [cytosol] + Sorbitol 6-phosphate [cytosol]
   Genes: 1218494_._3_._peg_._629 and 1218494_._3_._peg_._692

17. D-mannose transport via PEP:Pyr PTS
   Phosphoenolpyruvate [cytosol] + D-Mannose [extracellular] <=> Pyruvate [cytosol] + D-mannose-6-phosphate [cytosol]
   Genes: (1218494_._3_._peg_._1797 or 1218494_._3_._peg_._201 or 1218494_._3_._peg_._388 or 1218494_._3_._peg_._464 or 1218494_._3_._peg_._468 or 1218494_._3_._peg_._507 or 1218494_._3_._peg_._660) or ((1218494_._3_._peg_._1640 or 1218494_._3_._peg_._505) and (1218494_._3_._peg_._202 or 1218494_._3_._peg_._387 or 1218494_._3_._peg_._506) and (1218494_._3_._peg_._204 or 1218494_._3_._peg_._505) and 1218494_._3_._peg_._692)

18. D-glucose transport via PEP:Pyr PTS
   D-Glucose [extracellular] + Phosphoenolpyruvate [cytosol] <=> Pyruvate [cytosol] + D-glucose-6-phosphate [cytosol]
   Genes: 1218494_._3_._peg_._692 or (1218494_._3_._peg_._350 and 1218494_._3_._peg_._350)

19. trehalose transport via PEP:Pyr PTS
   Phosphoenolpyruvate [cytosol] + TRHL [extracellular] <=> Pyruvate [cytosol] + Trehalose 6-phosphate [cytosol]
   Genes: 1218494_._3_._peg_._182 and 1218494_._3_._peg_._182 and 1218494_._3_._peg_._692

20. cellobiose transport via PEP:Pyr PTS
   Phosphoenolpyruvate [cytosol] + CELB [extracellular] <=> Pyruvate [cytosol] + cellobiose 6-phoshate [cytosol]
   Genes: ((1218494_._3_._peg_._1123 or 1218494_._3_._peg_._1534 or 1218494_._3_._peg_._1774 or 1218494_._3_._peg_._655) and 1218494_._3_._peg_._592) or 1218494_._3_._peg_._591

21. Cadmium-translocating P-type ATPase, EC 3.6.3.3, 3.6.3.46, 3.A.3.-.-
   H2O [cytosol] + ATP [cytosol] + Cd2+ [cytosol] => ADP [cytosol] + Phosphate [cytosol] + H+ [cytosol] + Cd2+ [extracellular]
   Genes: 1218494_._3_._peg_._1077 or 1218494_._3_._peg_._789

22. ATP phosphohydrolase (glycerol-3-phosphate-importing), EC 3.6.3.20, 7.6.2.j
   H2O [cytosol] + ATP [cytosol] + Glycerol-3-phosphate [extracellular] => ADP [cytosol] + Phosphate [cytosol] + H+ [cytosol] + Glycerol-3-phosphate [cytosol]
   Genes: 1218494_._3_._peg_._486 or 1218494_._3_._peg_._488

23. glycerol-3-phosphate transport in via proton symport
   H+ [extracellular] + Glycerol-3-phosphate [extracellular] <=> H+ [cytosol] + Glycerol-3-phosphate [cytosol]
   Genes: 1218494_._3_._peg_._1536

24. H2Ot5
   H2O [cytosol] => H2O [extracellular]

25. oligopeptide-transporting ATPase, EC 3.6.3.23, 3.A.1.5.-
   H2O [cytosol] + ATP [cytosol] + Cys-Gly [extracellular] => ADP [cytosol] + Phosphate [cytosol] + H+ [cytosol] + Cys-Gly [cytosol]
   Genes: 1218494_._3_._peg_._1184 or 1218494_._3_._peg_._1182 or 1218494_._3_._peg_._1185 or (1218494_._3_._peg_._1178 or 1218494_._3_._peg_._1179 or 1218494_._3_._peg_._1180 or 1218494_._3_._peg_._1293)

26. oligopeptide-transporting ATPase, EC 3.6.3.23, 3.A.1.5.-
   H2O [cytosol] + ATP [cytosol] + Gly-Met [extracellular] => ADP [cytosol] + Phosphate [cytosol] + H+ [cytosol] + Gly-Met [cytosol]
   Genes: 1218494_._3_._peg_._1184 or 1218494_._3_._peg_._1182 or 1218494_._3_._peg_._1185 or (1218494_._3_._peg_._1178 or 1218494_._3_._peg_._1179 or 1218494_._3_._peg_._1180 or 1218494_._3_._peg_._1293)

27. phosphate-transporting ATPase, EC 3.6.3.27, 3.A.1.7.-, 7.3.2.1
   H2O [cytosol] + ATP [cytosol] + Phosphate [extracellular] <=> ADP [cytosol] + 2 Phosphate [cytosol] + H+ [cytosol]
   Genes: (1218494_._3_._peg_._1364 or 1218494_._3_._peg_._1365) and 1218494_._3_._peg_._1366 and 1218494_._3_._peg_._1367 and 1218494_._3_._peg_._1368

28. nonpolar-amino-acid-transporting ATPase, EC 3.6.3.22
   H2O [cytosol] + ATP [cytosol] + L-Methionine [extracellular] => ADP [cytosol] + Phosphate [cytosol] + L-Methionine [cytosol] + H+ [cytosol]
   Genes: 1218494_._3_._peg_._1095 and 1218494_._3_._peg_._1097

29. Choline ABC transport
   H2O [cytosol] + ATP [cytosol] + Choline sulfate [extracellular] => ADP [cytosol] + Phosphate [cytosol] + H+ [cytosol] + Choline sulfate [cytosol]
   Genes: 1218494_._3_._peg_._711

30. zinc transport via ABC system, EC 3.A.1.15.-, 7.2.2.s
   H2O [cytosol] + ATP [cytosol] + Zn2+ [extracellular] => ADP [cytosol] + Phosphate [cytosol] + Zn2+ [cytosol] + H+ [cytosol]
   Genes: 1218494_._3_._peg_._1604

31. choline transport via ABC system
   H2O [cytosol] + ATP [cytosol] + Choline [extracellular] => ADP [cytosol] + Phosphate [cytosol] + H+ [cytosol] + Choline [cytosol]
   Genes: 1218494_._3_._peg_._711

32. oligopeptide-transporting ATPase, EC 3.6.3.23, 3.A.1.5.-
   H2O [cytosol] + ATP [cytosol] + ala-L-asp-L [extracellular] => ADP [cytosol] + Phosphate [cytosol] + H+ [cytosol] + ala-L-asp-L [cytosol]
   Genes: 1218494_._3_._peg_._1184 or 1218494_._3_._peg_._1182 or 1218494_._3_._peg_._1185 or (1218494_._3_._peg_._1178 or 1218494_._3_._peg_._1179 or 1218494_._3_._peg_._1180 or 1218494_._3_._peg_._1293)

33. Gly-Phe ABC transporters, EC 3.A.1.5.-
   H2O [cytosol] + ATP [cytosol] + Gly-Phe [extracellular] => ADP [cytosol] + Phosphate [cytosol] + H+ [cytosol] + Gly-Phe [cytosol]
   Genes: 1218494_._3_._peg_._1184 or 1218494_._3_._peg_._1182 or 1218494_._3_._peg_._1185 or (1218494_._3_._peg_._1178 or 1218494_._3_._peg_._1179 or 1218494_._3_._peg_._1180 or 1218494_._3_._peg_._1293)

34. D-serine transport via proton symport, EC 2.A.3.1.-
   H+ [extracellular] + D-Serine [extracellular] <=> H+ [cytosol] + D-Serine [cytosol]
   Genes: 1218494_._3_._peg_._509

35. SERt2, EC 2.A.42.-.-
   L-Serine [extracellular] + H+ [extracellular] <=> L-Serine [cytosol] + H+ [cytosol]
   Genes: 1218494_._3_._peg_._509

36. D-methionine transport via ABC system, EC 7.4.2.j
   H2O [cytosol] + ATP [cytosol] + D-Methionine [extracellular] => ADP [cytosol] + Phosphate [cytosol] + H+ [cytosol] + D-Methionine [cytosol]
   Genes: 1218494_._3_._peg_._1095 and 1218494_._3_._peg_._1097

37. Butyro-betaine ABC transport
   H2O [cytosol] + ATP [cytosol] + Butyro-betaine [extracellular] => ADP [cytosol] + Phosphate [cytosol] + H+ [cytosol] + Butyro-betaine [cytosol]
   Genes: 1218494_._3_._peg_._424 and 1218494_._3_._peg_._424 and 1218494_._3_._peg_._425

38. Gly-Cys ABC transporters, EC 3.A.1.5.-
   H2O [cytosol] + ATP [cytosol] + Gly-Cys [extracellular] => ADP [cytosol] + Phosphate [cytosol] + H+ [cytosol] + Gly-Cys [cytosol]
   Genes: 1218494_._3_._peg_._1184 or 1218494_._3_._peg_._1182 or 1218494_._3_._peg_._1185 or (1218494_._3_._peg_._1178 or 1218494_._3_._peg_._1179 or 1218494_._3_._peg_._1180 or 1218494_._3_._peg_._1293)

39. Xanthine ion-coupled transport, EC 2.A.40.-.-
   H+ [extracellular] + XAN [extracellular] <=> H+ [cytosol] + XAN [cytosol]
   Genes: 1218494_._3_._peg_._1503

40. oligopeptide-transporting ATPase, EC 3.6.3.23, 3.A.1.5.-
   H2O [cytosol] + ATP [cytosol] + Gly-Gln [extracellular] => ADP [cytosol] + Phosphate [cytosol] + H+ [cytosol] + Gly-Gln [cytosol]
   Genes: 1218494_._3_._peg_._1184 or 1218494_._3_._peg_._1182 or 1218494_._3_._peg_._1185 or (1218494_._3_._peg_._1178 or 1218494_._3_._peg_._1179 or 1218494_._3_._peg_._1180 or 1218494_._3_._peg_._1293)

41. allantoin transport in via proton symport
   H+ [extracellular] + Allantoin [extracellular] <=> H+ [cytosol] + Allantoin [cytosol]
   Genes: 1218494_._3_._peg_._1579

42. riboflavin transport in via proton symport
   H+ [extracellular] + Riboflavin [extracellular] <=> H+ [cytosol] + Riboflavin [cytosol]
   Genes: 1218494_._3_._peg_._955

43. D-alanine transport via proton symport, EC 2.A.3.1.-
   H+ [extracellular] + D-Alanine [extracellular] <=> H+ [cytosol] + D-Alanine [cytosol]
   Genes: 1218494_._3_._peg_._509 or 1218494_._3_._peg_._509

44. cytosine transport in via proton symport
   H+ [extracellular] + Cytosine [extracellular] <=> H+ [cytosol] + Cytosine [cytosol]
   Genes: 1218494_._3_._peg_._1579

45. Na+/malate symporter
   L-Malate [extracellular] + Na+ [extracellular] <=> L-Malate [cytosol] + Na+ [cytosol]
   Genes: 1218494_._3_._peg_._1083

46. Maltose permease MAL31, EC 2.A.56.-.-
   H+ [extracellular] + L-Malate [extracellular] <=> H+ [cytosol] + L-Malate [cytosol]
   Genes: 1218494_._3_._peg_._1083

47. Thiamine transporter
   H+ [extracellular] + Thiamin [extracellular] <=> H+ [cytosol] + Thiamin [cytosol]
   Genes: 1218494_._3_._peg_._1579

48. monosaccharide-transporting ATPase, EC 3.6.3.17
   H2O [cytosol] + ATP [cytosol] + Thyminose [extracellular] => ADP [cytosol] + Phosphate [cytosol] + H+ [cytosol] + Thyminose [cytosol]
   Genes: 1218494_._3_._peg_._1755 and 1218494_._3_._peg_._1756 and 1218494_._3_._peg_._1757

49. Glycine betaine transport via ABC system, EC 3.A.1.12.-
   H2O [cytosol] + ATP [cytosol] + BET [extracellular] => ADP [cytosol] + Phosphate [cytosol] + H+ [cytosol] + BET [cytosol]
   Genes: (1218494_._3_._peg_._424 and 1218494_._3_._peg_._424 and 1218494_._3_._peg_._425) or 1218494_._3_._peg_._425

50. Gly-Try ABC transporters, EC 3.A.1.5.-
   H2O [cytosol] + ATP [cytosol] + Gly-Tyr [extracellular] => ADP [cytosol] + Phosphate [cytosol] + H+ [cytosol] + Gly-Tyr [cytosol]
   Genes: 1218494_._3_._peg_._1184 or 1218494_._3_._peg_._1182 or 1218494_._3_._peg_._1185 or (1218494_._3_._peg_._1178 or 1218494_._3_._peg_._1179 or 1218494_._3_._peg_._1180 or 1218494_._3_._peg_._1293)

51. ATP phosphohydrolase (ferric-ion-transporting), EC 3.6.3.30, 7.2.2.e
   H2O [cytosol] + ATP [cytosol] + fe3 [extracellular] => ADP [cytosol] + Phosphate [cytosol] + H+ [cytosol] + fe3 [cytosol]

52. cobalt transport in/out via permease (no H+)
   Co2+ [cytosol] <=> Co2+ [extracellular]
   Genes: 1218494_._3_._peg_._492

53. arsenobetaine transport in via ABC system
   H2O [cytosol] + ATP [cytosol] + ARSENOBETAINE [extracellular] => ADP [cytosol] + Phosphate [cytosol] + H+ [cytosol] + ARSENOBETAINE [cytosol]
   Genes: 1218494_._3_._peg_._424 and 1218494_._3_._peg_._424 and 1218494_._3_._peg_._425

54. L-methionine S-oxide transport via ABC system
   H2O [cytosol] + ATP [cytosol] + L-Methionine S-oxide [extracellular] => ADP [cytosol] + Phosphate [cytosol] + H+ [cytosol] + L-Methionine S-oxide [cytosol]
   Genes: 1218494_._3_._peg_._1095 and 1218494_._3_._peg_._1097

55. Transport of a-ketoglutarate, extracellular, EC 2.A.1.6.-
   2-Oxoglutarate [extracellular] + H+ [extracellular] <=> 2-Oxoglutarate [cytosol] + H+ [cytosol]
   Genes: 1218494_._3_._peg_._1083

56. Mercury (Hg+2) ABC transporter
   H2O [cytosol] + ATP [cytosol] + Hg2+ [cytosol] => ADP [cytosol] + Phosphate [cytosol] + H+ [cytosol] + Hg2+ [extracellular]
   Genes: 1218494_._3_._peg_._1077 or 1218494_._3_._peg_._789

57. oligopeptide-transporting ATPase, EC 3.6.3.23, 3.A.1.5.-
   H2O [cytosol] + ATP [cytosol] + Ala-Leu [extracellular] => ADP [cytosol] + Phosphate [cytosol] + H+ [cytosol] + Ala-Leu [cytosol]
   Genes: 1218494_._3_._peg_._1184 or 1218494_._3_._peg_._1182 or 1218494_._3_._peg_._1185 or (1218494_._3_._peg_._1178 or 1218494_._3_._peg_._1179 or 1218494_._3_._peg_._1180 or 1218494_._3_._peg_._1293)

58. oligopeptide-transporting ATPase, EC 3.6.3.23
   H2O [cytosol] + ATP [cytosol] + gly-asp-L [extracellular] => ADP [cytosol] + Phosphate [cytosol] + H+ [cytosol] + gly-asp-L [cytosol]
   Genes: 1218494_._3_._peg_._1184 or 1218494_._3_._peg_._1182 or 1218494_._3_._peg_._1185 or (1218494_._3_._peg_._1178 or 1218494_._3_._peg_._1179 or 1218494_._3_._peg_._1180 or 1218494_._3_._peg_._1293)

59. Hypoxanthine ion-coupled transport
   H+ [extracellular] + HYXN [extracellular] <=> H+ [cytosol] + HYXN [cytosol]
   Genes: 1218494_._3_._peg_._1874 or 1218494_._3_._peg_._1875

60. Crotono-betaine ABC transport
   H2O [cytosol] + ATP [cytosol] + crotonobetaine [extracellular] => ADP [cytosol] + Phosphate [cytosol] + H+ [cytosol] + crotonobetaine [cytosol]
   Genes: 1218494_._3_._peg_._424 and 1218494_._3_._peg_._424 and 1218494_._3_._peg_._425

61. Dipeptide transport via ABC system (gly-pro-L), EC 3.A.1.5.-
   H2O [cytosol] + ATP [cytosol] + gly-pro-L [extracellular] => ADP [cytosol] + Phosphate [cytosol] + H+ [cytosol] + gly-pro-L [cytosol]
   Genes: 1218494_._3_._peg_._1184 or 1218494_._3_._peg_._1182 or 1218494_._3_._peg_._1185 or (1218494_._3_._peg_._1178 or 1218494_._3_._peg_._1179 or 1218494_._3_._peg_._1180 or 1218494_._3_._peg_._1293)

62. Gly-Leu ABC transporters, EC 3.A.1.5.-
   H2O [cytosol] + ATP [cytosol] + Gly-Leu [extracellular] => ADP [cytosol] + Phosphate [cytosol] + H+ [cytosol] + Gly-Leu [cytosol]
   Genes: 1218494_._3_._peg_._1184 or 1218494_._3_._peg_._1182 or 1218494_._3_._peg_._1185 or (1218494_._3_._peg_._1178 or 1218494_._3_._peg_._1179 or 1218494_._3_._peg_._1180 or 1218494_._3_._peg_._1293)

63. O2 transport via diffusion
   O2 [extracellular] <=> O2 [cytosol]

64. Dipeptide transport via ABC system (gly-glu)
   H2O [cytosol] + ATP [cytosol] + gly-glu-L [extracellular] => ADP [cytosol] + Phosphate [cytosol] + H+ [cytosol] + gly-glu-L [cytosol]
   Genes: 1218494_._3_._peg_._1184 or 1218494_._3_._peg_._1182 or 1218494_._3_._peg_._1185 or (1218494_._3_._peg_._1178 or 1218494_._3_._peg_._1179 or 1218494_._3_._peg_._1180 or 1218494_._3_._peg_._1293)

65. oligopeptide-transporting ATPase, EC 3.6.3.23, 3.A.1.5.-
   H2O [cytosol] + ATP [cytosol] + Ala-Gln [extracellular] => ADP [cytosol] + Phosphate [cytosol] + H+ [cytosol] + Ala-Gln [cytosol]
   Genes: 1218494_._3_._peg_._1184 or 1218494_._3_._peg_._1182 or 1218494_._3_._peg_._1185 or (1218494_._3_._peg_._1178 or 1218494_._3_._peg_._1179 or 1218494_._3_._peg_._1180 or 1218494_._3_._peg_._1293)

66. Uracil permease, EC 2.A.40.-.-
   H+ [extracellular] + Uracil [extracellular] <=> H+ [cytosol] + Uracil [cytosol]
   Genes: 1218494_._3_._peg_._1579

67. Dipeptide transport via ABC system (met-ala), EC 3.A.1.5.-
   H2O [cytosol] + ATP [cytosol] + met-L-ala-L [extracellular] => ADP [cytosol] + Phosphate [cytosol] + H+ [cytosol] + met-L-ala-L [cytosol]
   Genes: 1218494_._3_._peg_._1184 or 1218494_._3_._peg_._1182 or 1218494_._3_._peg_._1185 or (1218494_._3_._peg_._1178 or 1218494_._3_._peg_._1179 or 1218494_._3_._peg_._1180 or 1218494_._3_._peg_._1293)

68. Dipeptide transport via ABC system (gly-asn), EC 3.A.1.5.-
   H2O [cytosol] + ATP [cytosol] + gly-asn-L [extracellular] => ADP [cytosol] + Phosphate [cytosol] + H+ [cytosol] + gly-asn-L [cytosol]
   Genes: 1218494_._3_._peg_._1184 or 1218494_._3_._peg_._1182 or 1218494_._3_._peg_._1185 or (1218494_._3_._peg_._1178 or 1218494_._3_._peg_._1179 or 1218494_._3_._peg_._1180 or 1218494_._3_._peg_._1293)

69. Potassium uptake, EC 1.A.1.-.-
   K+ [extracellular] <=> K+ [cytosol]
   Genes: 1218494_._3_._peg_._562

70. oligopeptide-transporting ATPase, EC 3.6.3.23, 3.A.1.5.-
   H2O [cytosol] + ATP [cytosol] + Ala-His [extracellular] => ADP [cytosol] + Phosphate [cytosol] + H+ [cytosol] + Ala-His [cytosol]
   Genes: 1218494_._3_._peg_._1184 or 1218494_._3_._peg_._1182 or 1218494_._3_._peg_._1185 or (1218494_._3_._peg_._1178 or 1218494_._3_._peg_._1179 or 1218494_._3_._peg_._1180 or 1218494_._3_._peg_._1293)

71. thiamine transport via ABC system, EC 7.6.2.p
   H2O [cytosol] + ATP [cytosol] + Thiamin [extracellular] => ADP [cytosol] + Phosphate [cytosol] + H+ [cytosol] + Thiamin [cytosol]
   Genes: 1218494_._3_._peg_._279 and 1218494_._3_._peg_._280

72. CO2 transporter via diffusion
   CO2 [extracellular] <=> CO2 [cytosol]

73. L-valine transport in via proton symport
   H+ [extracellular] + L-Valine [extracellular] => H+ [cytosol] + L-Valine [cytosol]

74. chlorideion transport out via diffusion
   Cl- [extracellular] => Cl- [cytosol]

75. ARGt2
   L-Arginine [extracellular] + H+ [extracellular] => L-Arginine [cytosol] + H+ [cytosol]

76. Dinucleoside transport (dGTP)
   dGTP [extracellular] => dGTP [cytosol]

77. Octadecanoate transport via proton symport
   H+ [extracellular] + ocdca [extracellular] => H+ [cytosol] + ocdca [cytosol]

78. spermidine transport via ABC system, EC 3.6.3.31
   H2O [cytosol] + ATP [cytosol] + Spermidine [extracellular] => ADP [cytosol] + Phosphate [cytosol] + H+ [cytosol] + Spermidine [cytosol]

79. Heme transport via ABC system
   H2O [cytosol] + ATP [cytosol] + Heme [extracellular] => ADP [cytosol] + Phosphate [cytosol] + Heme [cytosol] + H+ [cytosol]

80. Menaquinone transport
   Menaquinone 7 [extracellular] => Menaquinone 7 [cytosol]

81. NADH dehydrogenase (demethylmenaquinone-8 & 2.8 protons), EC 1.6.5.3
   NAD [cytosol] + 2.8 H+ [extracellular] + 2-Demethylmenaquinol 8 [cytosol] => NADH [cytosol] + 3.8 H+ [cytosol] + 2-Demethylmenaquinone 8 [cytosol]

82. NMN permease
   Nicotinamide ribonucleotide [extracellular] => Nicotinamide ribonucleotide [cytosol]

83. CoA transporter
   CoA [extracellular] => CoA [cytosol]

84. Dephospho-CoA transporter
   2 H+ [extracellular] + Dephospho-CoA [extracellular] => 2 H+ [cytosol] + Dephospho-CoA [cytosol]

85. folate transport via proton simport
   H+ [extracellular] + Folate [extracellular] => H+ [cytosol] + Folate [cytosol]

86. Transport of putrescine, extracellular
   H+ [extracellular] + Putrescine [extracellular] => H+ [cytosol] + Putrescine [cytosol]

87. L-lysine reversible transport via proton symport
   L-Lysine [extracellular] + H+ [extracellular] => L-Lysine [cytosol] + H+ [cytosol]

88. Branched chain amino acid:H+ symporter (Isoleucine)
   H+ [extracellular] + L-Isoleucine [extracellular] => H+ [cytosol] + L-Isoleucine [cytosol]

89. Transport of thymidine, extracellular
   H+ [extracellular] + Thymidine [extracellular] => H+ [cytosol] + Thymidine [cytosol]

90. M-diaminopimelic acid ABC transport, EC 7.4.2.-
   H2O [cytosol] + ATP [cytosol] + meso-2,6-Diaminopimelate [extracellular] => ADP [cytosol] + Phosphate [cytosol] + H+ [cytosol] + meso-2,6-Diaminopimelate [cytosol]

91. sulfate transport in via proton symport, EC 2.A.53.-.-
   Sulfate [extracellular] + H+ [extracellular] => Sulfate [cytosol] + H+ [cytosol]

92. calcium transport in/out via proton antiporter, EC 2.A.19.-.-
   Ca2+ [extracellular] + H+ [cytosol] => Ca2+ [cytosol] + H+ [extracellular]

93. L-tryptophan transport in via proton symport, EC 2.A.3.1.-
   L-Tryptophan [extracellular] + H+ [extracellular] => L-Tryptophan [cytosol] + H+ [cytosol]

94. manganese transport in via proton symport, EC 2.A.55.-.-
   Mn2+ [extracellular] + H+ [extracellular] => Mn2+ [cytosol] + H+ [cytosol]

95. Copper transport via ABC system
   H2O [cytosol] + ATP [cytosol] + Cu2+ [extracellular] => ADP [cytosol] + Phosphate [cytosol] + Cu2+ [cytosol] + H+ [cytosol]
   Genes: 1218494_._3_._peg_._1077 or 1218494_._3_._peg_._789

96. Copper-transporting ATPase, EC 3.6.3.-, 3.6.3.4, 3.A.3.-.-
   H2O [cytosol] + ATP [cytosol] + Cu2+ [cytosol] => ADP [cytosol] + Phosphate [cytosol] + Cu2+ [extracellular] + H+ [cytosol]
   Genes: 1218494_._3_._peg_._1077 or 1218494_._3_._peg_._789

97. Mg2+-importing ATPase, EC 3.6.3.2, 7.2.2.m
   H2O [cytosol] + ATP [cytosol] + Mg [extracellular] => ADP [cytosol] + Phosphate [cytosol] + H+ [cytosol] + Mg [cytosol]

98. magnesium transport in/out via permease (no H+), EC 1.A.35.-.-
   Mg [cytosol] <=> Mg [extracellular]
   Genes: 1218494_._3_._peg_._492

99. monosaccharide-transporting ATPase, EC 3.6.3.17
   H2O [cytosol] + ATP [cytosol] + D-Ribose [extracellular] => ADP [cytosol] + Phosphate [cytosol] + H+ [cytosol] + D-Ribose [cytosol]
   Genes: 1218494_._3_._peg_._1755 and 1218494_._3_._peg_._1756 and 1218494_._3_._peg_._1757

100. D-ribose transport out via ABC system, EC 3.A.1.2.-
   H2O [cytosol] + ATP [cytosol] + D-Ribose [cytosol] => ADP [cytosol] + Phosphate [cytosol] + H+ [cytosol] + D-Ribose [extracellular]
   Genes: 1218494_._3_._peg_._1755 and 1218494_._3_._peg_._1756 and 1218494_._3_._peg_._1757

Genes: 1218494_._3_._peg_._1095, 1218494_._3_._peg_._1097, 1218494_._3_._peg_._1077, 1218494_._3_._peg_._789, 1218494_._3_._peg_._509, 1218494_._3_._peg_._1184, 1218494_._3_._peg_._1182, 1218494_._3_._peg_._1185, 1218494_._3_._peg_._1178, 1218494_._3_._peg_._1179, 1218494_._3_._peg_._1180, 1218494_._3_._peg_._1293, 1218494_._3_._peg_._1172, 1218494_._3_._peg_._1732, 1218494_._3_._peg_._277, 1218494_._3_._peg_._692, 1218494_._3_._peg_._1611, 1218494_._3_._peg_._486, 1218494_._3_._peg_._488, 1218494_._3_._peg_._1536, 1218494_._3_._peg_._304, 1218494_._3_._peg_._445, 1218494_._3_._peg_._446, 1218494_._3_._peg_._350, 1218494_._3_._peg_._1364, 1218494_._3_._peg_._1365, 1218494_._3_._peg_._1366, 1218494_._3_._peg_._1367, 1218494_._3_._peg_._1368, 1218494_._3_._peg_._711, 1218494_._3_._peg_._1604, 1218494_._3_._peg_._1673, 1218494_._3_._peg_._335, 1218494_._3_._peg_._433, 1218494_._3_._peg_._535, 1218494_._3_._peg_._756, 1218494_._3_._peg_._837, 1218494_._3_._peg_._339, 1218494_._3_._peg_._533, 1218494_._3_._peg_._424, 1218494_._3_._peg_._425, 1218494_._3_._peg_._1503, 1218494_._3_._peg_._1579, 1218494_._3_._peg_._955, 1218494_._3_._peg_._629, 1218494_._3_._peg_._1083, 1218494_._3_._peg_._1797, 1218494_._3_._peg_._201, 1218494_._3_._peg_._388, 1218494_._3_._peg_._464, 1218494_._3_._peg_._468, 1218494_._3_._peg_._507, 1218494_._3_._peg_._660, 1218494_._3_._peg_._1640, 1218494_._3_._peg_._505, 1218494_._3_._peg_._202, 1218494_._3_._peg_._387, 1218494_._3_._peg_._506, 1218494_._3_._peg_._204, 1218494_._3_._peg_._1755, 1218494_._3_._peg_._1756, 1218494_._3_._peg_._1757, 1218494_._3_._peg_._492, 1218494_._3_._peg_._182, 1218494_._3_._peg_._1874, 1218494_._3_._peg_._1875, 1218494_._3_._peg_._562, 1218494_._3_._peg_._279, 1218494_._3_._peg_._280, 1218494_._3_._peg_._1123, 1218494_._3_._peg_._1534, 1218494_._3_._peg_._1774, 1218494_._3_._peg_._655, 1218494_._3_._peg_._592, 1218494_._3_._peg_._591

Subsystem: Transport